L-isoleucine biosynthesis in Shimia isoporae

Class: Amino-acid biosynthesis. Proteins placed by automatic annotation (unreviewed entries).

Sub-pathway: 2-oxobutanoate from L-threonine
Step 1 of 1: threonine ammonia-lyase (EC 4.3.1.19). Genes: ilvA (BXY66_3585, A0A4R1N332)
  L-threonine = 2-oxobutanoate + NH4(+) [RHEA:22108]

Sub-pathway: 2-oxobutanoate from pyruvate
Step 1 of 3: (R)-citramalate synthase (EC 2.3.3.21). Genes: BXY66_1682 (A0A4R1NWG4)
  pyruvate + acetyl-CoA + H2O = (3R)-citramalate + CoA + H(+) [RHEA:19045]

Sub-pathway: L-isoleucine from 2-oxobutanoate
Step 1 of 4: acetolactate synthase (EC 2.2.1.6). Genes: BXY66_1793 (A0A4R1NMQ9), BXY66_1794 (A0A4R1NMT8)
  2 pyruvate + H(+) = (2S)-2-acetolactate + CO2 [RHEA:25249]
Step 2 of 4: ketol-acid reductoisomerase (NADP(+)) (EC 1.1.1.86); ketol-acid reductoisomerase [NAD(P)(+)] (EC 1.1.1.383). Genes: ilvC (BXY66_0673, A0A4R1NKM2)
  (2R)-2,3-dihydroxy-3-methylbutanoate + NADP(+) = (2S)-2-acetolactate + NADPH + H(+) [RHEA:22068]
  (2R,3R)-2,3-dihydroxy-3-methylpentanoate + NADP(+) = (S)-2-ethyl-2-hydroxy-3-oxobutanoate + NADPH + H(+) [RHEA:13493]
Step 3 of 4: dihydroxy-acid dehydratase (EC 4.2.1.9). Genes: ilvD (BXY66_3064, A0A4R1N3X5)
  (2R,3R)-2,3-dihydroxy-3-methylpentanoate = (S)-3-methyl-2-oxopentanoate + H2O [RHEA:27694]
  (2R)-2,3-dihydroxy-3-methylbutanoate = 3-methyl-2-oxobutanoate + H2O [RHEA:24809]
Step 4 of 4: branched-chain-amino-acid transaminase (EC 2.6.1.42). Genes: ilvE (BXY66_2888, A0A4R1ND13)
  L-isoleucine + 2-oxoglutarate = (S)-3-methyl-2-oxopentanoate + L-glutamate [RHEA:24801]
  L-valine + 2-oxoglutarate = 3-methyl-2-oxobutanoate + L-glutamate [RHEA:24813]
  L-leucine + 2-oxoglutarate = 4-methyl-2-oxopentanoate + L-glutamate [RHEA:18321]
